Chlorophyll biosynthesis in Chloracidobacterium thermophilum B

Class: Porphyrin-containing compound metabolism. Proteins placed by automatic annotation (unreviewed entries).

Member: glutamyl-tRNA reductase (EC 1.2.1.70). Genes: hemA (Cabther_A1499, G2LIN1), hemA (Cabther_B0077, G2LJR6)
  (S)-4-amino-5-oxopentanoate + tRNA(Glu) + NADP(+) = L-glutamyl-tRNA(Glu) + NADPH + H(+) [RHEA:12344]
Member: hydroxymethylbilane synthase (EC 2.5.1.61). Genes: hemC (Cabther_A0446, G2LHZ1)
  4 porphobilinogen + H2O = hydroxymethylbilane + 4 NH4(+) [RHEA:13185]
Member: glutamate-1-semialdehyde 2,1-aminomutase (EC 5.4.3.8). Genes: hemL (Cabther_A0879, G2LEH3)
  (S)-4-amino-5-oxopentanoate = 5-aminolevulinate [RHEA:14265]
Member: magnesium-protoporphyrin IX monomethyl ester (oxidative) cyclase (EC 1.14.13.81). Genes: Cabther_A1379 (G2LG17)
  Mg-protoporphyrin IX 13-monomethyl ester + 3 NADPH + 3 O2 + 2 H(+) = 3,8-divinyl protochlorophyllide a + 3 NADP(+) + 5 H2O [RHEA:33235]
